One subsystem of Oleispira_sp__MAG_04__testmultiplegenomes_RAST_fbamodel_SEED_model (TheMEMOLab/SalmonMicrobialGenomeAtlas_SMGA), a genome-scale metabolic model of Oleispira sp.: 6 reactions and 5 genes.
The model file names no subsystems; reactions are grouped by the subsystem or pathway that their identifiers have in BiGG, VMH, KEGG or MetaCyc, so a group may be only a fragment of its pathway.

1. UDP-N-acetylmuramate:NADP+ oxidoreductase, EC 1.1.1.158, 1.3.1.98
   NADP + UDP-MurNAc <=> NADPH + H+ + UDP-N-acetylglucosamine enolpyruvate  (cytosol_0)
   Genes: Oleispira_sp._MAG_04__testmultiplegenomes.RAST.CDS.2429

2. chitobiose N acetylglucosaminohydrolase, EC 3.2.1.52
   H2O + Chitobiose => 2 N-Acetyl-D-glucosamine  (cytosol_0)
   Genes: Oleispira_sp._MAG_04__testmultiplegenomes.RAST.CDS.3694

3. Acetyl-CoA:D-glucosamine-1-phosphate N-acetyltransferase, EC 2.3.1.157
   Acetyl-CoA + D-Glucosamine1-phosphate => CoA + H+ + N-Acetyl-D-glucosamine1-phosphate  (cytosol_0)
   Genes: Oleispira_sp._MAG_04__testmultiplegenomes.RAST.CDS.878 and Oleispira_sp._MAG_04__testmultiplegenomes.RAST.CDS.878

4. UTP:N-acetyl-alpha-D-glucosamine-1-phosphate uridylyltransferase, EC 2.7.7.23
   UTP + N-Acetyl-D-glucosamine1-phosphate => PPi + UDP-N-acetylglucosamine  (cytosol_0)
   Genes: Oleispira_sp._MAG_04__testmultiplegenomes.RAST.CDS.878 and Oleispira_sp._MAG_04__testmultiplegenomes.RAST.CDS.878

5. Phosphoenolpyruvate UDP N acetyl D glucosamine 1 carboxyvinyl transferase, EC 2.5.1.7
   UDP-N-acetylglucosamine + Phosphoenolpyruvate => Phosphate + UDP-N-acetylglucosamine enolpyruvate  (cytosol_0)
   Genes: Oleispira_sp._MAG_04__testmultiplegenomes.RAST.CDS.650

6. D-Glucosamine 1-phosphate 1,6-phosphomutase, EC 5.4.2.10
   D-Glucosamine1-phosphate <=> D-Glucosamine phosphate  (cytosol_0)
   Genes: Oleispira_sp._MAG_04__testmultiplegenomes.RAST.CDS.3863

Subsystem: Amino sugar and nucleotide sugar metabolism